hydrocodone pharmacodynamics pathway
Rattus rattus, Rat Genome Database Pathway Ontology annotations

The pathway of hydrocodone-target interaction and of the biochemical or physiological responses to drug. It primarily acts on the mu-opioid receptor. Genetic variations can cause differences in the response of the organism to the drug.

Identifier: PW:0002452
Parent terms: is a hydrocodone drug pathway
Evidence codes: ISO sequence orthology

Genes annotated directly: ISO from SMPDB (25):
Adra1a, Atp1a1, Atp1a3, Atp1b1, Atp1b2, Atp1b3, Atp1b4, Cacna1a, Cacna2d2, Cacnb1, Chrna4, Chrnb2, Drd1, Fxyd2, Grin1, Grin2a, Grin3a, Htr1a, Kcnip2, Oprm1, Pcsk2, Pomc, Scn10a, Scn1b, Slc6a4
